Organism: Shimia abyssi. Proteins placed by automatic annotation (unreviewed entries).

Other members. Genes: CLV88_101738 (A0A2P8FKS9)

Pathway: L-phenylalanine degradation (amino-acid degradation) in Shimia abyssi.
